A KEGG organism pathway
Organism: Aeromonas hydrophila MX16A (Prokaryotes > Bacteria > other Gammaproteobacteria > Aeromonas)
Derived from the reference map by orthology, which does not show that the pathway is active here.

## Genes
* BOQ57_12760: molecular chaperone HtpG [K04079]
* BOQ57_04140: tRNA-Met [K14230]
* BOQ57_10300: tRNA-Met [K14230]
* BOQ57_10305: tRNA-Met [K14230]
* BOQ57_10310: tRNA-Met [K14230]
* BOQ57_10315: tRNA-Met [K14230]
* BOQ57_10320: tRNA-Met [K14230]
* BOQ57_10325: tRNA-Met [K14230]
* BOQ57_10330: tRNA-Met [K14230]
* BOQ57_16180: tRNA-Met [K14230]
* BOQ57_16200: tRNA-Met [K14230]
* BOQ57_16210: tRNA-Met [K14230]
* BOQ57_16925: tRNA-Met [K14230]
* BOQ57_15290: molecular chaperone DnaK [K04043]
* BOQ57_04265: chaperonin GroL [K04077; EC 5.6.1.7]

The pathway described above: Integrated stress response (ISR) signaling pathway - Aeromonas hydrophila MX16A
KEGG pathway aaj04156
Class: Cellular Processes > Cell growth and death
